MapMan bin: RNA biosynthesis > transcriptional regulation > bZIP  transcription factor superfamily > transcription factor (bZIP)
Species: Chenopodium quinoa
Database: MapMan bin assignment (MapMan store resource 546)
Identifier: 15.5.4.1
Parent bin: RNA biosynthesis > transcriptional regulation > bZIP  transcription factor superfamily

Genes assigned to this bin (77):
- aur62000445-ra
- aur62001010-ra
- aur62001422-ra
- aur62002345-ra
- aur62003183-ra
- aur62004028-ra
- aur62004100-ra
- aur62004443-ra
- aur62004622-ra
- aur62004732-ra
- aur62004948-ra
- aur62005989-ra
- aur62006793-ra
- aur62007536-ra
- aur62007613-ra
- aur62007834-ra
- aur62007835-ra
- aur62008004-ra
- aur62009445-ra
- aur62009733-ra
- aur62009948-ra
- aur62010042-ra
- aur62010368-ra
- aur62011669-ra
- aur62011804-ra
- aur62011806-ra
- aur62012705-ra
- aur62013034-ra
- aur62013553-ra
- aur62013917-ra
- aur62014406-ra
- aur62014567-ra
- aur62016126-ra
- aur62016492-ra
- aur62016851-ra
- aur62018275-ra
- aur62018385-ra
- aur62018468-ra
- aur62019143-ra
- aur62020638-ra
- aur62020955-ra
- aur62021054-ra
- aur62021950-ra
- aur62021952-ra
- aur62023129-ra
- aur62023507-ra
- aur62023517-ra
- aur62023846-ra
- aur62024071-ra
- aur62024650-ra
- aur62024652-ra
- aur62024899-ra
- aur62024931-ra
- aur62026695-ra
- aur62026729-ra
- aur62028537-ra
- aur62028570-ra
- aur62030278-ra
- aur62030616-ra
- aur62030640-ra
- aur62031478-ra
- aur62033078-ra
- aur62033525-ra
- aur62034128-ra
- aur62034129-ra
- aur62034166-ra
- aur62034488-ra
- aur62034516-ra
- aur62035186-ra
- aur62036211-ra
- aur62038742-ra
- aur62038993-ra
- aur62039832-ra
- aur62041291-ra
- aur62041341-ra
- aur62041399-ra
- aur62043321-ra
